# Carbohydrate metabolism > fermentation > lactic acid fermentation

Organism: Trochodendron aralioides
Source: MapMan bin assignment (PLAZA 5.0)

Carbohydrate metabolism > fermentation > lactic acid fermentation > L-lactate dehydrogenase (2):
TAR263G0002, TAR375G0076

Identifier: 3.11.2
Parent bin: Carbohydrate metabolism > fermentation
Child terms with annotated genes: Carbohydrate metabolism > fermentation > lactic acid fermentation > L-lactate dehydrogenase (2)
